EMBL GEMs Halobacillus massiliensis Marseille P3554: Sulfur metabolism
Organism: Halobacillus massiliensis Marseille P3554
4 reactions and 2 genes.
The model file names no subsystems; reactions are grouped by the subsystem or pathway that their identifiers have in BiGG, VMH, KEGG or MetaCyc, so a group may be only a fragment of its pathway.

reaction | equation | compartment | EC | gene rule | PMID
Adenosine 5'-phosphosulfate reductase; | Adenosine 5'-phosphosulfate + Reduced thioredoxin => AMP + 2 H+ + Sulfite + Oxidized thioredoxin | cytosol | 1.8.4.10 | WP_082235180.1 | -
Thiosulfate Reductase | 2 Reduced glutathione + Thiosulfate <=> Oxidized glutathione + Hydrogen sulfide + Sulfite | cytosol | 2.8.1.3 | - | -
FMNH2 dependent monooxygenase | Reduced FMN + O2 + Taurine => Aminoacetaldehyde + FMN + H+ + H2O + Sulfite | cytosol | - | - | -
Aminoacetaldehyde oxidation | Aminoacetaldehyde + H2O + NAD+ => Glycine + 2 H+ + NADH | cytosol | - | WP_082232489.1 | -